AGORA2 Bacillus megaterium DSM319: Tryptophan metabolism
Organism: Bacillus megaterium DSM319
17 reactions and 22 genes.

- 5-hydroxy-L-tryptophan + H+ -> CO2 + Serotonin in the cytosol. 5-Hydroxy-L-Tryptophan Decarboxy-Lyase (EC 4.1.1.28), encoded by g.2568.peg.4187.
- 5-hydroxykynurenine + H+ -> 5-Hydroxykynurenamine + CO2 in the cytosol. 5-Hydroxykynurenamine Decarboxy-Lyase (EC 4.1.1.28), encoded by g.2568.peg.4187.
- 2 Acetyl-CoA <-> Acetoacetyl-CoA + CoA in the cytosol. Acetyl Coenzyme A C-Acetyltransferase (EC 2.3.1.9), encoded by g.2568.peg.4260 or (g.2568.peg.1464 or g.2568.peg.3535 or g.2568.peg.4043 or g.2568.peg.1446) or (g.2568.peg.1446 or g.2568.peg.4043 or g.2568.peg.3535 or g.2568.peg.1464).
- chorismate + L-glutamine -> anthranilate + L-glutamate + H+ + Pyruvate in the cytosol. anthranilate synthase (EC 4.1.3.27), encoded by 592022.4.4307_1.peg or 592022.4.69_2.peg.
- anthranilate + 5-Phospho-alpha-D-ribose 1-diphosphate -> Diphosphate + N-(5-Phospho-D-ribosyl)anthranilate in the cytosol. anthranilate phosphoribosyltransferase (EC 2.4.2.18), encoded by 592022.4.4306_5.peg.
- N-(5-Phospho-D-ribosyl)anthranilate <-> 1-(2-Carboxyphenylamino)-1-deoxy-D-ribulose 5-phosphate in the cytosol. phosphoribosylanthranilate isomerase (EC 5.3.1.24), encoded by 592022.4.4304_6.peg.
- 1-(2-Carboxyphenylamino)-1-deoxy-D-ribulose 5-phosphate + H+ -> C-(3-Indolyl)-glycerol 3-phosphate + CO2 + H2O in the cytosol. indole-3-glycerol-phosphate synthase (EC 4.1.1.48), encoded by 592022.4.4305_9.peg.
- C-(3-Indolyl)-glycerol 3-phosphate + L-serine -> Glyceraldehyde 3-phosphate + H2O + L-tryptophan in the cytosol. tryptophan synthase (indoleglycerol phosphate) (EC 4.2.1.20), encoded by 592022.4.4302_10.peg or 592022.4.4303_11.peg.
- H+ + L-tryptophan -> CO2 + Tryptamine in the cytosol. L-Tryptophan Decarboxy-Lyase (EC 4.1.1.28), encoded by g.2568.peg.4187.
- O2 + L-tryptophan -> N-formyl-L-kynurenine in the cytosol. L-Tryptophan:Oxygen 2, 3-Oxidoreductase (Decyclizing) (EC 1.13.11.11, 1.13.11.52), encoded by g.2568.peg.2522 or g.2568.peg.2522.
- N-formyl-L-kynurenine + H2O -> L-kynurenine + Formate + H+ in the cytosol. N-Formyl-L-Kynurenine Amidohydrolase (EC 3.5.1.9), encoded by g.2568.peg.3222 or g.2568.peg.2325.
- C-(3-Indolyl)-glycerol 3-phosphate -> Glyceraldehyde 3-phosphate + Indole in the cytosol. tryptophan synthase (indoleglycerol phosphate) (EC 4.1.2.8, 4.2.1.20), encoded by 592022.4.peg.4302 or 592022.4.peg.4303.
- Indole + L-serine -> H2O + L-tryptophan in the cytosol. tryptophan synthase (indole) (EC 4.2.1.122, 4.2.1.20), encoded by 592022.4.peg.4302 or 592022.4.peg.4303.
- chorismate + Ammonium -> anthranilate + H2O + H+ + Pyruvate in the cytosol. anthranilate synthase 2 (EC 4.1.3.27), encoded by 592022.4.peg.4307 or 592022.4.peg.69.
- H2O + 3-hydroxy-L-kynurenine -> 3-hydroxyanthranilate + L-alanine in the cytosol. 3-Hydroxy-L-Kynurenine Hydrolase (EC 3.7.1.3), encoded by g.2568.peg.2494.
- 3-hydroxyanthranilate + O2 -> cis,cis-2-amino-3-(3-oxoprop-1-enyl)but-2-enedioate + H+ in the cytosol. 3-Hydroxyanthranilate 3, 4-Dioxygenase (EC 1.13.11.6), encoded by g.2568.peg.2447 or g.2568.peg.2447.
- cis,cis-2-amino-3-(3-oxoprop-1-enyl)but-2-enedioate -> H2O + H+ + quinolinate(2-) in the cytosol. Quinolinate Synthase (Eukaryotic), encoded by g.2568.peg.2447.